Fatty acid degradation - Polynucleobacter arcticus
KEGG pathway pard00071
Organism: Polynucleobacter arcticus (Prokaryotes > Bacteria > Betaproteobacteria > Polynucleobacter)
Genes are placed on KEGG's reference pathway by orthology. The organism may not use every step.
Class: Metabolism > Lipid metabolism

## Reactions
- Palmitoyl-CoA => trans-Hexadec-2-enoyl-CoA. Palmitoyl-CoA + FAD <=> trans-Hexadec-2-enoyl-CoA + FADH2 (R01279, EC 1.3.8.7). Catalysed by acyl-CoA dehydrogenase: DN92_07000.
- trans-Hexadec-2-enoyl-CoA <=> (S)-3-Hydroxyhexadecanoyl-CoA. (S)-3-Hydroxyhexadecanoyl-CoA <=> trans-Hexadec-2-enoyl-CoA + H2O (R04738, EC 4.2.1.17). Catalysed by enoyl-CoA hydratase: DN92_00780.
- Tetradecanoyl-CoA => trans-Tetradec-2-enoyl-CoA. Tetradecanoyl-CoA + FAD <=> trans-Tetradec-2-enoyl-CoA + FADH2 (R03990, EC 1.3.8.7). Catalysed by acyl-CoA dehydrogenase: DN92_07000.
- trans-Tetradec-2-enoyl-CoA <=> (S)-3-Hydroxytetradecanoyl-CoA. (S)-3-Hydroxytetradecanoyl-CoA <=> trans-Tetradec-2-enoyl-CoA + H2O (R04740, EC 4.2.1.17). Catalysed by enoyl-CoA hydratase: DN92_00780.
- Lauroyl-CoA => 2-trans-Dodecenoyl-CoA. Lauroyl-CoA + FAD <=> 2-trans-Dodecenoyl-CoA + FADH2 (R03857, EC 1.3.8.7). Catalysed by acyl-CoA dehydrogenase: DN92_07000.
- 2-trans-Dodecenoyl-CoA <=> (S)-3-Hydroxydodecanoyl-CoA. (S)-3-Hydroxydodecanoyl-CoA <=> 2-trans-Dodecenoyl-CoA + H2O (R04170, EC 4.2.1.17). Catalysed by enoyl-CoA hydratase: DN92_00780.
- Decanoyl-CoA => trans-Dec-2-enoyl-CoA. Decanoyl-CoA + FAD <=> trans-Dec-2-enoyl-CoA + FADH2 (R04754, EC 1.3.8.7). Catalysed by acyl-CoA dehydrogenase: DN92_07000.
- trans-Dec-2-enoyl-CoA <=> (S)-Hydroxydecanoyl-CoA. (S)-Hydroxydecanoyl-CoA <=> trans-Dec-2-enoyl-CoA + H2O (R04744, EC 4.2.1.17). Catalysed by enoyl-CoA hydratase: DN92_00780.
- Octanoyl-CoA => trans-Oct-2-enoyl-CoA. Octanoyl-CoA + FAD <=> trans-Oct-2-enoyl-CoA + FADH2 (R03777, EC 1.3.8.7). Catalysed by acyl-CoA dehydrogenase: DN92_07000.
- trans-Oct-2-enoyl-CoA <=> (S)-3-Hydroxyoctanoyl-CoA. (S)-3-Hydroxyoctanoyl-CoA <=> trans-Oct-2-enoyl-CoA + H2O (R04746, EC 4.2.1.17). Catalysed by enoyl-CoA hydratase: DN92_00780.
- Hexanoyl-CoA => trans-Hex-2-enoyl-CoA. Hexanoyl-CoA + FAD <=> trans-Hex-2-enoyl-CoA + FADH2 (R04751, EC 1.3.8.7). Catalysed by acyl-CoA dehydrogenase: DN92_07000.
- trans-Hex-2-enoyl-CoA <=> (S)-Hydroxyhexanoyl-CoA. (S)-Hydroxyhexanoyl-CoA <=> trans-Hex-2-enoyl-CoA + H2O (R04749, EC 4.2.1.17). Catalysed by enoyl-CoA hydratase: DN92_00780.
- 3-Oxohexanoyl-CoA <=> Butanoyl-CoA + Acetyl-CoA. Acetyl-CoA + Butanoyl-CoA <=> CoA + 3-Oxohexanoyl-CoA (R01177, EC 2.3.1.9). Catalysed by acetyl-CoA C-acetyltransferase: DN92_05665.
- Butanoyl-CoA => Crotonoyl-CoA. Butanoyl-CoA + FAD <=> FADH2 + Crotonoyl-CoA (R01175, EC 1.3.8.7). Catalysed by acyl-CoA dehydrogenase: DN92_07000.
- Crotonoyl-CoA <=> (S)-3-Hydroxybutanoyl-CoA. (S)-3-Hydroxybutanoyl-CoA <=> Crotonoyl-CoA + H2O (R03026, EC 4.2.1.17). Catalysed by enoyl-CoA hydratase: DN92_00780.
- Acetoacetyl-CoA <=> Acetyl-CoA. 2 Acetyl-CoA <=> CoA + Acetoacetyl-CoA (R00238, EC 2.3.1.9). Catalysed by acetyl-CoA C-acetyltransferase: DN92_05665.
- Hexadecanoic acid <=> Palmitoyl-CoA. ATP + Hexadecanoic acid + CoA <=> AMP + Palmitoyl-CoA + Diphosphate (R01280, EC 6.2.1.3). Catalysed by long-chain-fatty-acid---CoA ligase: DN92_05870.
- Glutaryl-CoA => Crotonoyl-CoA. Glutaryl-CoA + FAD <=> FADH2 + Crotonoyl-CoA + CO2 (R02487, EC 1.3.8.6). Catalysed by glutaryl-CoA dehydrogenase: DN92_05410.
- Aldehyde <=> Fatty acid. Aldehyde + NAD+ + H2O <=> Fatty acid + NADH + H+ (R00631, EC 1.2.1.3). Catalysed by aldehyde dehydrogenase (NAD+): DN92_08805.
- Oxidized rubredoxin => Reduced rubredoxin. 2 Reduced rubredoxin + NAD+ + H+ <=> 2 Oxidized rubredoxin + NADH (R02000, EC 1.18.1.1). Catalysed by rubredoxin---NAD+ reductase: DN92_06975.

## Modules complete in this genome
- beta-Oxidation, acyl-CoA synthesis (M00086)
